UDP-N-acetyl-alpha-D-glucosamine biosynthesis in Lacticaseibacillus nasuensis JCM 17158

Class: Nucleotide-sugar biosynthesis. Proteins placed by automatic annotation (unreviewed entries).

Sub-pathway: UDP-N-acetyl-alpha-D-glucosamine from N-acetyl-alpha-D-glucosamine 1-phosphate
Step 1 of 1: UDP-N-acetylglucosamine diphosphorylase (EC 2.7.7.23); glucosamine-1-phosphate N-acetyltransferase (EC 2.3.1.157). Genes: glmU (FD02_GL000501, A0A0R1JPY3)
  N-acetyl-alpha-D-glucosamine 1-phosphate + UTP + H(+) = UDP-N-acetyl-alpha-D-glucosamine + diphosphate [RHEA:13509]
  alpha-D-glucosamine 1-phosphate + acetyl-CoA = N-acetyl-alpha-D-glucosamine 1-phosphate + CoA + H(+) [RHEA:13725]
